Methylglyoxal degradation in Paludibacterium purpuratum

Class: Secondary metabolite metabolism. Proteins placed by automatic annotation (unreviewed entries).

Sub-pathway: (R)-lactate from methylglyoxal
Step 1 of 2: lactoylglutathione lyase (EC 4.4.1.5). Genes: DFP86_11388 (A0A4R7B1U1)
  (R)-S-lactoylglutathione = methylglyoxal + glutathione [RHEA:19069]
Step 2 of 2: hydroxyacylglutathione hydrolase (EC 3.1.2.6). Genes: gloB (DFP86_109174, A0A4V3DUZ7)
  an S-(2-hydroxyacyl)glutathione + H2O = a 2-hydroxy carboxylate + glutathione + H(+) [RHEA:21864]
